EMBL GEMs Caedibacter varicaedens: Murein Recycling
Organism: Caedibacter varicaedens
25 reactions and 10 genes.
The model file names no subsystems; reactions are grouped by the subsystem or pathway that their identifiers have in BiGG, VMH, KEGG or MetaCyc, so a group may be only a fragment of its pathway.

1. GlcNAc-anhMurNAc transport in via proton symport (periplasm)
   N-Acetyl-D-glucosamine(anhydrous)N-Acetylmuramic acid [periplasm] + H+ [periplasm] => N-Acetyl-D-glucosamine(anhydrous)N-Acetylmuramic acid [cytosol] + H+ [cytosol]
   Genes: WP_062139906.1

2. N-Acetyl-D-glucosamine(anhydrous)N-Acetylmuramyl beta -1,4-N-acetylglucosaminidase
   N-Acetyl-D-glucosamine(anhydrous)N-Acetylmuramic acid + H2O => N-Acetyl-D-glucosamine + 1,6-anhydrous-N-Acetylmuramate  (cytosol)
   Genes: WP_062140715.1

3. N-acetylglucosamine kinase, EC 2.7.1.59
   N-Acetyl-D-glucosamine + ATP => N-Acetyl-D-glucosamine 6-phosphate + ADP + H+  (cytosol)

4. 1,6-anhydrous-N-Acetylmuramate kinase
   1,6-anhydrous-N-Acetylmuramate + ATP + H2O => N-acetylmuramate 6-phosphate + ADP + H+  (cytosol)

5. D-alanine-D-alanine dipeptidase, EC 3.4.13.22
   D-Alanyl-D-alanine + H2O => 2 D-Alanine  (cytosol)
   Genes: WP_062141289.1

6. Murein D,D-endopeptidase (murein4px4px4p) (periplasm)
   H2O + Three disacharide linked murein units (tetrapeptide crosslinked tetrapeptide (A2pm->D-ala) & tetrapeptide corsslinked tetrapeptide (A2pm->D-ala)) (middle of chain) => Three disacharide linked murein units (tetrapeptide crosslinked tetrapeptide (A2pm->D-ala), one uncrosslinked tetrapaptide) (middle of chain)  (periplasm)

7. Murein lytic transglycosylase (murein4px4p4p) (periplasm)
   Three disacharide linked murein units (tetrapeptide crosslinked tetrapeptide (A2pm->D-ala), one uncrosslinked tetrapaptide) (middle of chain) => N-Acetyl-D-glucosamine(anhydrous)N-Acetylmuramyl-tetrapeptide + Two disacharide linked murein units, tetrapeptide corsslinked tetrapeptide (A2pm->D-ala) (middle of chain)  (periplasm)
   Genes: WP_062140080.1

8. GlcNAc-anhMurNAc tetrapeptide transport in via proton symport (periplasm)
   N-Acetyl-D-glucosamine(anhydrous)N-Acetylmuramyl-tetrapeptide [periplasm] + H+ [periplasm] => N-Acetyl-D-glucosamine(anhydrous)N-Acetylmuramyl-tetrapeptide [cytosol] + H+ [cytosol]
   Genes: WP_062139906.1

9. N-Acetyl-D-glucosamine(anhydrous)N-Acetylmuramyl-tetrapeptide amidase
   N-Acetyl-D-glucosamine(anhydrous)N-Acetylmuramyl-tetrapeptide + H2O => L-alanine-D-glutamate-meso-2,6-diaminoheptanedioate-D-alanine + N-Acetyl-D-glucosamine(anhydrous)N-Acetylmuramic acid  (cytosol)
   Genes: WP_062140723.1

10. Tetrapeptide L,D-carboxypeptidase
   L-alanine-D-glutamate-meso-2,6-diaminoheptanedioate-D-alanine + H2O => L-alanine-D-glutamate-meso-2,6-diaminoheptanedioate + D-Alanine  (cytosol)
   Genes: WP_082168548.1

11. UDP-N-acetylmuramate:L-alanyl-gamma-D-glutamyl-meso-diaminopimelate ligase
   L-alanine-D-glutamate-meso-2,6-diaminoheptanedioate + ATP + UDP-N-acetylmuramate => ADP + H+ + Phosphate + UDP-N-acetylmuramoyl-L-alanyl-D-gamma-glutamyl-meso-2,6-diaminopimelate  (cytosol)

12. N-Acetyl-D-glucosamine(anhydrous)N-Acetylmuramyl-tetrapeptide L,D-carboxypeptidase
   N-Acetyl-D-glucosamine(anhydrous)N-Acetylmuramyl-tetrapeptide + H2O => D-Alanine + N-Acetyl-D-glucosamine(anhydrous)N-Acetylmuramyl-tripeptide  (cytosol)
   Genes: WP_082168548.1

13. N-Acetyl-D-glucosamine(anhydrous)N-Acetylmuramyl-tripeptide amidase
   N-Acetyl-D-glucosamine(anhydrous)N-Acetylmuramyl-tripeptide + H2O => L-alanine-D-glutamate-meso-2,6-diaminoheptanedioate + N-Acetyl-D-glucosamine(anhydrous)N-Acetylmuramic acid  (cytosol)
   Genes: WP_062140723.1

14. N-Acetyl-D-glucosamine(anhydrous)N-Acetylmuramyl-tripeptide beta -1,4-N-acetylglucosaminidase
   N-Acetyl-D-glucosamine(anhydrous)N-Acetylmuramyl-tripeptide + H2O => N-Acetyl-D-glucosamine + 1,6-anhydrous-N-Acetylmuramyl-tripeptide  (cytosol)
   Genes: WP_062140715.1

15. Anhydrous-N-Acetylmuramyl-tripeptide amidase
   1,6-anhydrous-N-Acetylmuramyl-tripeptide + H2O => L-alanine-D-glutamate-meso-2,6-diaminoheptanedioate + 1,6-anhydrous-N-Acetylmuramate  (cytosol)
   Genes: WP_062140723.1

16. N-Acetyl-D-glucosamine(anhydrous)N-Acetylmuramyl-tetrapeptide beta -1,4-N-acetylglucosaminidase
   N-Acetyl-D-glucosamine(anhydrous)N-Acetylmuramyl-tetrapeptide + H2O => N-Acetyl-D-glucosamine + 1,6-anhydrous-N-Acetylmuramyl-tetrapeptide  (cytosol)
   Genes: WP_062140715.1

17. Anhydrous-N-Acetylmuramyl-tetrapeptide amidase
   1,6-anhydrous-N-Acetylmuramyl-tetrapeptide + H2O => L-alanine-D-glutamate-meso-2,6-diaminoheptanedioate-D-alanine + 1,6-anhydrous-N-Acetylmuramate  (cytosol)
   Genes: WP_062140723.1

18. Anhydrous-N-Acetylmuramyl-tetrapeptide L,D-carboxypeptidase
   1,6-anhydrous-N-Acetylmuramyl-tetrapeptide + H2O => D-Alanine + 1,6-anhydrous-N-Acetylmuramyl-tripeptide  (cytosol)
   Genes: WP_082168548.1

19. Murein D,D-endopeptidase (murein4px4p) (periplasm)
   H2O + Two disacharide linked murein units, tetrapeptide corsslinked tetrapeptide (A2pm->D-ala) (middle of chain) => Two linked disacharide tetrapeptide murein units (uncrosslinked, middle of chain)  (periplasm)

20. Murein lytic transglycosylase (murein4p4p) (periplasm)
   Two linked disacharide tetrapeptide murein units (uncrosslinked, middle of chain) => 2 N-Acetyl-D-glucosamine(anhydrous)N-Acetylmuramyl-tetrapeptide  (periplasm)
   Genes: WP_062140080.1

21. Murein L,D-endopeptidase (murein3px3p) (periplasm)
   H2O + Two disacharide linked murein units, tripeptide crosslinked tripeptide (A2pm->A2pm) (middle of chain) => Two linked disacharide tripeptide murein units (uncrosslinked, middle of chain)  (periplasm)
   Genes: WP_062140462.1 or WP_062140464.1 or WP_062140847.1 or WP_062140965.1

22. Murein lytic transglycosylase (murein3p3p) (periplasm)
   Two linked disacharide tripeptide murein units (uncrosslinked, middle of chain) => 2 N-Acetyl-D-glucosamine(anhydrous)N-Acetylmuramyl-tripeptide  (periplasm)
   Genes: WP_062140080.1

23. GlcNAc-anhMurNAc tripeptide transport in via proton symport (periplasm)
   N-Acetyl-D-glucosamine(anhydrous)N-Acetylmuramyl-tripeptide [periplasm] + H+ [periplasm] => N-Acetyl-D-glucosamine(anhydrous)N-Acetylmuramyl-tripeptide [cytosol] + H+ [cytosol]
   Genes: WP_062139906.1

24. Murein L,D-endopeptidase (murein5px3p) (periplasm)
   H2O + Two disacharide linked murein units, pentapeptide corsslinked tripeptide (A2pm->A2pm) (middle of chain) => Two linked disacharide pentapeptide and tripeptide murein units (uncrosslinked, middle of chain)  (periplasm)
   Genes: WP_062140462.1 or WP_062140464.1 or WP_062140847.1 or WP_062140965.1

25. Murein lytic transglycosylase (murein4p3p) (periplasm)
   Two linked disacharide tetrapeptide and tripeptide murein units (uncrosslinked, middle of chain) => N-Acetyl-D-glucosamine(anhydrous)N-Acetylmuramyl-tripeptide + N-Acetyl-D-glucosamine(anhydrous)N-Acetylmuramyl-tetrapeptide  (periplasm)
   Genes: WP_062140080.1